# Peroxisome - Vitis vinifera (wine grape)
KEGG pathway vvi04146
Organism: Vitis vinifera (wine grape) (Eukaryotes > Plants > Eudicots > Grape family)
The steps and any description are KEGG's general ones. This genome's genes are matched to them by orthology.
Class: Cellular Processes > Transport and catabolism

Peroxisomes are essential organelles that play a key role in redox signalling and lipid homeostasis. They contribute to many crucial metabolic processes such as fatty acid oxidation, biosynthesis of ether lipids and free radical detoxification. The biogenesis of peroxisomes starts with the early peroxins PEX3, PEX16 and PEX19 and proceeds via several steps. The import of membrane proteins into peroxisomes needs PEX19 for recognition, targeting and insertion via docking at PEX3. Matrix proteins in the cytosol are recognized by peroxisomal targeting signals (PTS) and transported to the docking complex at the peroxisomal membrane. Peroxisomes' deficiencies lead to severe and often fatal inherited peroxisomal disorders (PD). PDs are usually classified in two groups. The first group is disorders of peroxisome biogenesis which include Zellweger syndrome, and the second group is single peroxisomal enzyme deficiencies.

Interactions and regulation (reference wiring, genes placed by orthology):
* Key: -> activation, -| inhibition, => induced expression, =| repressed expression, --- binding, -+- dissociation, ..> indirect effect, -/- lost interaction, ... state change.
* 100259773 [PEX1] is linked to 100259587 [PEX6] (relation type not given)
* 100248063 [PEX7] is linked to 100251495 [PEX5] (relation type not given)
* 100251495 [PEX5] is linked to 100253619 [PEX14] (relation type not given)
* 132254082 [PEX13] is linked to 100253619 [PEX14] (relation type not given)

Genes:
* 100267673: peroxisome biogenesis protein 16 isoform X1 [K13335]
* 100243874: peroxisome biogenesis protein 3-2 [K13336]
* 100242021: peroxisome biogenesis protein 19-2 [K13337]
* 100259773: peroxisomal ATPase PEX1 isoform X1 [K13338; EC 3.6.4.-]
* 100259587: peroxisomal ATPase PEX6 isoform X1 [K13339; EC 3.6.4.-]
* 100248063: peroxisome biogenesis protein 7 [K13341]
* 100251495: peroxisome biogenesis protein 5 isoform X1 [K13342]
* 100253619: peroxisomal membrane protein PEX14 [K13343]
* 132254082: uncharacterized protein LOC116803646 [K13344]
* 100257920: peroxisome biogenesis protein 12 [K13345]
* 100262831: peroxisome biogenesis factor 10 [K13346; EC 2.3.2.27]
* 100246296: peroxisome biogenesis protein 2 [K06664; EC 2.3.2.27, 2.3.2.36]
* 100243066: protein sym-1 [K13347]
* 100258242: peroxisomal membrane protein PMP22 isoform X2 [K13347]
* 100266478: peroxisomal membrane protein PMP22 [K13347]
* 100241306: uncharacterized protein LOC100241306 [K13348]
* 100247188: uncharacterized protein LOC100247188 [K13348]
* 100252597: uncharacterized protein LOC100252597 isoform X2 [K13348]
* 100253839: uncharacterized protein LOC100253839 isoform X2 [K13348]
* 100254085: uncharacterized protein LOC100254085 isoform X1 [K13348]
* 100257619: uncharacterized protein LOC100257619 isoform X2 [K13348]
* 100258564: uncharacterized protein LOC100258564 [K13348]
* 100244263: peroxisomal adenine nucleotide carrier 1 [K13354]
* 100252792: peroxisomal adenine nucleotide carrier 1 [K13354]
* 100254704: peroxisomal nicotinamide adenine dinucleotide carrier isoform X1 [K13354]
* 100261501: peroxisomal nicotinamide adenine dinucleotide carrier [K13354]
* 100232933: 2-hydroxyacyl-CoA lyase [K12261; EC 4.1.2.63]
* 100254163: phytanoyl-CoA dioxygenase [K00477; EC 1.14.11.18]
* 100255430: acyl-coenzyme A oxidase, peroxisomal [K00232; EC 1.3.3.6]
* 100257352: acyl-coenzyme A oxidase 4, peroxisomal isoform X1 [K00232; EC 1.3.3.6]
* 100257386: peroxisomal acyl-coenzyme A oxidase 1 [K00232; EC 1.3.3.6]
* 100257524: acyl-coenzyme A oxidase 3, peroxisomal [K00232; EC 1.3.3.6]
* 100245940: LOW QUALITY PROTEIN: 3-ketoacyl CoA thiolase 1, peroxisomal [K07513; EC 2.3.1.16]
* 100247651: 3-ketoacyl-CoA thiolase 2, peroxisomal isoform X2 [K07513; EC 2.3.1.16]
* 100248493: peroxisomal 2,4-dienoyl-CoA reductase [(3E)-enoyl-CoA-producing] [K13237; EC 1.3.1.124]
* 100257583: peroxisomal 2,4-dienoyl-CoA reductase [(3E)-enoyl-CoA-producing] [K13237; EC 1.3.1.124]
* 100249010: delta(3,5)-Delta(2,4)-dienoyl-CoA isomerase, peroxisomal [K12663; EC 5.3.3.21]
* 132254093: uncharacterized protein LOC116803646 [K25819; EC 7.6.2.4]
* 100244213: long chain acyl-CoA synthetase 6, peroxisomal [K01897; EC 6.2.1.3]
* 100247941: probable acyl-activating enzyme 16, chloroplastic [K01897; EC 6.2.1.3]
* 100248587: long chain acyl-CoA synthetase 1 [K01897; EC 6.2.1.3]
* 100252885: long chain acyl-CoA synthetase 8 [K01897; EC 6.2.1.3]
* 100254588: long chain acyl-CoA synthetase 7, peroxisomal isoform X1 [K01897; EC 6.2.1.3]
* 100257137: probable CoA ligase CCL6 [K01897; EC 6.2.1.3]
* 100265062: long chain acyl-CoA synthetase 4 isoform X3 [K01897; EC 6.2.1.3]
* 100265978: long chain acyl-CoA synthetase 9, chloroplastic [K01897; EC 6.2.1.3]
* 100259453: nudix hydrolase 19, chloroplastic isoform X1 [K03426; EC 3.6.1.22]
* 100246958: uncharacterized protein LOC100246958 [K01578; EC 4.1.1.9]
* 100245182: fatty acyl-CoA reductase 2 [K13356; EC 1.2.1.84]
* 100254606: alcohol-forming fatty acyl-CoA reductase [K13356; EC 1.2.1.84]
* 100259719: fatty acyl-CoA reductase 3 [K13356; EC 1.2.1.84]
* 100251148: mevalonate kinase [K00869; EC 2.7.1.36]
* 100261927: serine--glyoxylate aminotransferase [K00830; EC 2.6.1.44, 2.6.1.45, 2.6.1.51]
* 100243260: isocitrate dehydrogenase [NADP] [K00031; EC 1.1.1.42]
* 100249290: isocitrate dehydrogenase [NADP] [K00031; EC 1.1.1.42]
* 100261578: isocitrate dehydrogenase [NADP] [K00031; EC 1.1.1.42]
* 100265832: probable sarcosine oxidase [K00306; EC 1.5.3.1, 1.5.3.7]
* 100243192: uncharacterized protein LOC100243192 isoform X1 [K01640; EC 4.1.3.4]
* 100264975: hydroxymethylglutaryl-CoA lyase, mitochondrial [K01640; EC 4.1.3.4]
* 100232932: glycolate oxidase 1 [K11517; EC 1.1.3.15]
* 100244701: glycolate oxidase 1 [K11517; EC 1.1.3.15]
* 100248111: peroxisomal (S)-2-hydroxyacid oxidase GLO4 [K11517; EC 1.1.3.15]
* 100253231: peroxisomal (S)-2-hydroxyacid oxidase GLO4 [K11517; EC 1.1.3.15]
* GCAT (100232861): catalase [K03781; EC 1.11.1.6]
* 100244516: catalase isozyme 1 isoform X2 [K03781; EC 1.11.1.6]
* SODCP (100233100): superoxide dismutase [Cu-Zn], chloroplastic [K04565; EC 1.15.1.1]
* 100241809: superoxide dismutase [Cu-Zn] isoform X2 [K04565; EC 1.15.1.1]
* 100260705: superoxide dismutase [Cu-Zn] 2 [K04565; EC 1.15.1.1]
* 100265553: superoxide dismutase [Cu-Zn] [K04565; EC 1.15.1.1]
* MNSOD (100233137): manganese superoxide dismutase [K04564; EC 1.15.1.1]
* 100258067: superoxide dismutase [Fe], chloroplastic isoform X2 [K04564; EC 1.15.1.1]
* 100258671: superoxide dismutase [Mn], mitochondrial [K04564; EC 1.15.1.1]
* 100263457: superoxide dismutase [Fe] 3, chloroplastic isoform X1 [K04564; EC 1.15.1.1]
* 100248547: xanthine dehydrogenase 1 [K00106; EC 1.17.1.4, 1.17.3.2]
* 100257814: tropinone reductase-like 3 [K11147; EC 1.1.-.-]
